Burkholderia gladioli NB6
=========================

Carbohydrate-active enzymes of this genome, by CAZy family (locus or protein name [GenBank protein]).
Taxonomy ID: 28095
Lineage: cellular organisms; Bacteria; Pseudomonadati; Pseudomonadota; Betaproteobacteria; Burkholderiales; Burkholderiaceae; Burkholderia
Glycoside Hydrolases (GH) in 73 proteins; GlycosylTransferases (GT) in 93 proteins; Polysaccharide Lyases (PL) in 3 proteins; Carbohydrate Esterases (CE) in 7 proteins; Auxiliary Activitys (AA) in 1 proteins; Carbohydrate-Binding Modules (CBM) in 16 proteins

GH2 (2): BglaNB6_74670 [BET78305.1]; BglaNB6_59790 [BET76817.1]
GH2+CBM32+CBM32+CBM32+GH64 (1): BglaNB6_01560 [BET70994.1]
GH3 (3): BglaNB6_11150 (NagZ) [BET71953.1]; BglaNB6_34140 [BET74252.1]; BglaNB6_58460 (BglB) [BET76684.1]
GH5 (1): BglaNB6_64240 [BET77262.1]
GH8 (1): BglaNB6_60640 (WssD) [BET76902.1]
GH12 (1): BglaNB6_50960 [BET75934.1]
GH13 (3): BglaNB6_41170 [BET74955.1]; BglaNB6_41120 [BET74950.1]; BglaNB6_41140 [BET74952.1]
GH15 (1): BglaNB6_30260 [BET73864.1]
GH16 (1): BglaNB6_20930 [BET72931.1]
GH18 (2): BglaNB6_70980 [BET77936.1]; BglaNB6_47690 [BET75607.1]
GH18+CBM73+CBM5 (1): BglaNB6_42610 [BET75099.1]
GH20 (2): BglaNB6_08790 [BET71717.1]; BglaNB6_69370 (fragment) [BET77775.1]
GH23 (6): BglaNB6_09010 [BET71739.1]; BglaNB6_63120 [BET77150.1]; BglaNB6_38280 [BET74666.1]; BglaNB6_28200 [BET73658.1]; BglaNB6_42630 [BET75101.1]; BglaNB6_40660 [BET74904.1]
GH23+CBM50+CBM50 (1): BglaNB6_14510 [BET72289.1]
GH27+CBM35+CBM35 (1): BglaNB6_56560 [BET76494.1]
GH28 (2): BglaNB6_21370 [BET72975.1]; BglaNB6_21380 [BET72976.1]
GH31 (1): BglaNB6_43050 [BET75143.1]
GH37 (1): BglaNB6_55780 (TreA) [BET76416.1]
GH39 (1): BglaNB6_16290 [BET72467.1]
GH42 (1): BglaNB6_69850 [BET77823.1]
GH54 (1): BglaNB6_22300 [BET73068.1]
GH55 (1): BglaNB6_64030 [BET77241.1]
GH64 (1): BglaNB6_47540 [BET75592.1]
GH73 (2): BglaNB6_28710 [BET73709.1]; BglaNB6_38130 (FlgJ) [BET74651.1]
GH73+CBM50 (1): BglaNB6_41750 [BET75013.1]
GH77 (1): BglaNB6_41130 [BET74951.1]
GH87 (2): BglaNB6_74710 [BET78309.1]; BglaNB6_49560 (fragment) [BET75794.1]
GH88 (1): BglaNB6_73750 [BET78213.1]
GH92 (3): BglaNB6_59780 [BET76816.1]; BglaNB6_58080 [BET76646.1]; BglaNB6_58450 [BET76683.1]
GH95 (1): BglaNB6_62960 [BET77134.1]
GH102 (1): BglaNB6_05340 [BET71372.1]
GH103 (1): BglaNB6_10300 [BET71868.1]
GH104 (1): BglaNB6_69040 (R) [BET77742.1]
GH108 (3): BglaNB6_11610 [BET71999.1]; BglaNB6_30640 [BET73902.1]; BglaNB6_28760 [BET73714.1]
GH114 (1): BglaNB6_64160 (fragment) [BET77254.1]
GH135 (1): BglaNB6_67930 [BET77631.1]
GH166+CE21 (1): BglaNB6_46840 (PelA) [BET75522.1]
GH176 (1): BglaNB6_55950 [BET76433.1]
GH195+CBM92 (1): BglaNB6_67430 [BET77581.1]
GHnc (6): BglaNB6_77890 [BET78627.1]; BglaNB6_00540 [BET70892.1]; BglaNB6_72330 [BET78071.1]; BglaNB6_09120 [BET71750.1]; BglaNB6_78350 [BET78673.1]; BglaNB6_72350 [BET78073.1]
GHnc+GH13 (1): BglaNB6_41180 (GlgE) [BET74956.1]
GT1 (3): BglaNB6_75080 (fragment) [BET78346.1]; BglaNB6_70920 [BET77930.1]; BglaNB6_70590 [BET77897.1]
GT2 (24): BglaNB6_23920 [BET73230.1]; BglaNB6_20900 [BET72928.1]; BglaNB6_52360 [BET76074.1]; BglaNB6_30110 [BET73849.1]; BglaNB6_62380 [BET77076.1]; BglaNB6_16480 [BET72486.1]; BglaNB6_61680 [BET77006.1]; BglaNB6_54180 [BET76256.1]; BglaNB6_70940 [BET77932.1]; BglaNB6_52160 [BET76054.1]; BglaNB6_16450 [BET72483.1]; BglaNB6_08560 (WbiF) [BET71694.1]; BglaNB6_62390 [BET77077.1]; BglaNB6_63610 [BET77199.1]; BglaNB6_08470 [BET71685.1]; BglaNB6_60620 [BET76900.1]; BglaNB6_70610 [BET77899.1]; BglaNB6_13480 [BET72186.1]; BglaNB6_08550 [BET71693.1]; BglaNB6_30120 [BET73850.1]; BglaNB6_05020 (fragment) [BET71340.1]; BglaNB6_52260 [BET76064.1]; BglaNB6_74720 [BET78310.1]; BglaNB6_08630 [BET71701.1]
GT2+GT2 (1): BglaNB6_08480 [BET71686.1]
GT4 (26): BglaNB6_07570 (WbpY) [BET71595.1]; BglaNB6_20850 [BET72923.1]; BglaNB6_11860 [BET72024.1]; BglaNB6_16320 [BET72470.1]; BglaNB6_74730 [BET78311.1]; BglaNB6_20870 [BET72925.1]; BglaNB6_16380 [BET72476.1]; BglaNB6_07510 [BET71589.1]; BglaNB6_24190 [BET73257.1]; BglaNB6_07490 (WcbB) [BET71587.1]; BglaNB6_46890 (PelF) [BET75527.1]; BglaNB6_07580 [BET71596.1]; BglaNB6_67270 [BET77565.1]; BglaNB6_52140 [BET76052.1]; BglaNB6_07520 [BET71590.1]; BglaNB6_29670 [BET73805.1]; BglaNB6_54140 [BET76252.1]; BglaNB6_08530 [BET71691.1]; BglaNB6_52070 [BET76045.1]; BglaNB6_71280 [BET77966.1]; BglaNB6_20920 [BET72930.1]; BglaNB6_74740 [BET78312.1]; BglaNB6_20860 [BET72924.1]; BglaNB6_54150 [BET76253.1]; BglaNB6_01940 [BET71032.1]; BglaNB6_08620 [BET71700.1]
GT4+GT4 (1): BglaNB6_50090 [BET75847.1]
GT5 (1): BglaNB6_21100 (GlgA) [BET72948.1]
GT9 (5): BglaNB6_52180 [BET76056.1]; BglaNB6_52150 [BET76053.1]; BglaNB6_33510 (WaaF) (fragment) [BET74189.1]; BglaNB6_30140 [BET73852.1]; BglaNB6_08660 (Waac1) (fragment) [BET71704.1]
GT17 (1): BglaNB6_05030 [BET71341.1]
GT19 (1): BglaNB6_25640 (LpxB) [BET73402.1]
GT20 (4): BglaNB6_11840 (Otsa_1) [BET72022.1]; BglaNB6_55050 (Otsa_4) [BET76343.1]; BglaNB6_52770 (Otsa_3) [BET76115.1]; BglaNB6_31080 (Otsa_2) [BET73946.1]
GT21 (2): BglaNB6_11960 [BET72034.1]; BglaNB6_49500 [BET75788.1]
GT28 (1): BglaNB6_05540 (MurG) [BET71392.1]
GT30 (1): BglaNB6_08680 (KdtA) [BET71706.1]
GT41 (2): BglaNB6_42790 [BET75117.1]; BglaNB6_01850 [BET71023.1]
GT51 (6): BglaNB6_03450 (MrcA) [BET71183.1]; BglaNB6_62140 [BET77052.1]; BglaNB6_41090 [BET74947.1]; BglaNB6_46170 [BET75455.1]; BglaNB6_06050 (MtgA) [BET71443.1]; BglaNB6_24850 [BET73323.1]
GT83 (1): BglaNB6_23890 [BET73227.1]
GT104 (1): BglaNB6_11180 [BET71956.1]
GT107+GT107 (1): BglaNB6_07480 (fragment) [BET71586.1]
GT112 (1): BglaNB6_44660 [BET75304.1]
GT119 (2): BglaNB6_05530 (FtsW) [BET71391.1]; BglaNB6_39080 (MrdB) [BET74746.1]
GT121 (1): BglaNB6_05040 [BET71342.1]
GTnc (7): BglaNB6_71250 [BET77963.1]; BglaNB6_07630 (fragment) [BET71601.1]; BglaNB6_08520 [BET71690.1]; BglaNB6_20910 [BET72929.1]; BglaNB6_66740 [BET77512.1]; BglaNB6_07530 [BET71591.1]; BglaNB6_54170 [BET76255.1]
PL7 (3): BglaNB6_67960 [BET77634.1]; BglaNB6_22530 [BET73091.1]; BglaNB6_58390 [BET76677.1]
CE4 (2): BglaNB6_53440 [BET76182.1]; BglaNB6_24990 [BET73337.1]
CE9 (2): BglaNB6_35930 (Naga_2) [BET74431.1]; BglaNB6_25220 (Naga_1) [BET73360.1]
CE11 (2): BglaNB6_07670 (WcbS) [BET71605.1]; BglaNB6_05610 (LpxC) [BET71399.1]
AA10 (1): BglaNB6_35430 [BET74381.1]
CBM5+GH46 (1): BglaNB6_41420 [BET74980.1]
CBM12+GH18 (1): BglaNB6_49570 [BET75795.1]
CBM12+GH19 (1): BglaNB6_47140 [BET75552.1]
CBM48+GH13 (3): BglaNB6_41150 [BET74953.1]; BglaNB6_41160 (GlgB) [BET74954.1]; BglaNB6_58890 [BET76727.1]
CBM50 (3): BglaNB6_23590 [BET73197.1]; BglaNB6_50540 [BET75892.1]; BglaNB6_15500 [BET72388.1]